Heme O biosynthesis in Allofrancisella guangzhouensis

Class: Porphyrin-containing compound metabolism. Proteins placed by automatic annotation (unreviewed entries).

Sub-pathway: heme O from protoheme
Step 1 of 1: heme o synthase (EC 2.5.1.141). Genes: cyoE (SD28_00800, A0A0A8E2S6)
  heme b + (2E,6E)-farnesyl diphosphate + H2O = Fe(II)-heme o + diphosphate [RHEA:28070]
